Valine, leucine and isoleucine degradation in Geobacter metallireducens GS 15
Subsystem of EMBL GEMs Geobacter metallireducens GS 15, a genome-scale metabolic model of Geobacter metallireducens GS 15. It holds 3 reactions and 5 genes.
The model file names no subsystems; reactions are grouped by the subsystem or pathway that their identifiers have in BiGG, VMH, KEGG or MetaCyc, so a group may be only a fragment of its pathway.

reaction | equation | compartment | EC | gene rule | PMID
2-oxoisovalerate dehydrogenase (acylating; 4-methyl-2-oxopentaoate) | 4-Methyl-2-oxopentanoate + CoA + NAD+ => CO2 + NADH + Isovaleryl-CoA | cytosol | 1.2.1.25 | (WP_004511697.1 and WP_004514775.1 and WP_004514776.1 and WP_004514777.1) or (WP_004511948.1 and WP_004514775.1 and WP_004514776.1 and WP_004514777.1) | -
2-oxoisovalerate dehydrogenase (acylating; 3-methyl-2-oxobutanoate) | 3-Methyl-2-oxobutanoate + CoA + NAD+ => CO2 + NADH + Isobutyryl-CoA | cytosol | 1.2.1.25 | (WP_004511697.1 and WP_004514775.1 and WP_004514776.1 and WP_004514777.1) or (WP_004511948.1 and WP_004514775.1 and WP_004514776.1 and WP_004514777.1) | -
2-oxoisovalerate dehydrogenase (acylating; 3-methyl-2-oxopentanoate) | (S)-3-Methyl-2-oxopentanoate + CoA + NAD+ => CO2 + NADH + 2-Methylbutanoyl-CoA | cytosol | 1.2.1.25 | (WP_004511697.1 and WP_004514775.1 and WP_004514776.1 and WP_004514777.1) or (WP_004511948.1 and WP_004514775.1 and WP_004514776.1 and WP_004514777.1) | -

Genes: WP_004511697.1, WP_004514775.1, WP_004514776.1, WP_004514777.1, WP_004511948.1